Organism: Chara braunii
Source: MapMan bin assignment (PLAZA 5.0)

Genes assigned to this bin (1):
- CBR_g38039

MapMan bin: Cell cycle organisation > mitosis and meiosis > chromatin condensation > condensin II complex > component CAP-H2
Identifier: 13.3.1.3.3
Parent bin: Cell cycle organisation > mitosis and meiosis > chromatin condensation > condensin II complex
